Tyrosine metabolism in Corynebacterium sp HFH0082
Subsystem of AGORA2 Corynebacterium sp HFH0082, a genome-scale metabolic model of Corynebacterium sp HFH0082, version 2.01. It holds 3 reactions and 3 genes.

reaction | equation | compartment | EC | gene rule | PMID
L_AROND: Arogenate dehydrogenase (NAD+) | L-Arogenate + NAD+ ⇌ CO2 + NADH + L-tyrosine | cytosol | 1.3.1.43 | HMPREF1206_RS02610 | -
L_ARONR: Arogenate dehydrogenase (NADP+) | L-Arogenate + NADP+ ⇌ CO2 + NADPH + L-tyrosine | cytosol | 1.3.1.78 | HMPREF1206_RS02610 | -
TYRTA: Tyrosine Transaminase | 2-Oxoglutarate + L-tyrosine ⇌ 3-(4-hydroxyphenyl)pyruvate + L-glutamate | cytosol | 2.6.1.1, 2.6.1.5, 2.6.1.57, 2.6.1.9 | HMPREF1206_RS02570 and HMPREF1206_RS08730 | -

Genes: HMPREF1206_RS02610, HMPREF1206_RS02570, HMPREF1206_RS08730